L-methionine biosynthesis via de novo pathway in Kroppenstedtia eburnea

Class: Amino-acid biosynthesis. Proteins placed by automatic annotation (unreviewed entries).

Sub-pathway: L-homoserine from L-aspartate
Step 1 of 3: aspartate kinase (EC 2.7.2.4). Genes: SAMN05421790_101392 (A0A1N7IV75), SAMN05421790_105105 (A0A1N7LZY6)
  L-aspartate + ATP = 4-phospho-L-aspartate + ADP [RHEA:23776]
Step 2 of 3: aspartate-semialdehyde dehydrogenase (EC 1.2.1.11). Genes: asd (SAMN05421790_101393, A0A1N7IUX3)
  L-aspartate 4-semialdehyde + phosphate + NADP(+) = 4-phospho-L-aspartate + NADPH + H(+) [RHEA:24284]
Step 3 of 3: homoserine dehydrogenase (EC 1.1.1.3). Genes: SAMN05421790_105200 (A0A1N7M4U3), SAMN05421790_10826 (A0A1N7N7Z3)
  L-homoserine + NADP(+) = L-aspartate 4-semialdehyde + NADPH + H(+) [RHEA:15761]

Sub-pathway: L-methionine from L-homocysteine (MetH route)
Step 1 of 1: methionine synthase (EC 2.1.1.13). Genes: SAMN05421790_11248 (A0A1N7PEA3)
  (6S)-5-methyl-5,6,7,8-tetrahydrofolate + L-homocysteine = (6S)-5,6,7,8-tetrahydrofolate + L-methionine [RHEA:11172]

Sub-pathway: O-acetyl-L-homoserine from L-homoserine
Step 1 of 1: homoserine O-acetyltransferase (EC 2.3.1.31). Genes: metXA (SAMN05421790_105111, A0A1N7M045)
  L-homoserine + acetyl-CoA = O-acetyl-L-homoserine + CoA [RHEA:13701]
